Phosphatidylethanolamine biosynthesis in Takifugu bimaculatus

Class: Phospholipid metabolism. Proteins placed by automatic annotation (unreviewed entries).

Sub-pathway: phosphatidylethanolamine from CDP-diacylglycerol
Step 2 of 2: phosphatidylserine decarboxylase (EC 4.1.1.65). Genes: PISD (fugu_018841, A0A4Z2BKT5)
  a 1,2-diacyl-sn-glycero-3-phospho-L-serine + H(+) = a 1,2-diacyl-sn-glycero-3-phosphoethanolamine + CO2 [RHEA:20828]

Not placed at a step:
Other members. Genes: fugu_007710 (A0A4Z2B0X1), fugu_015373 (A0A4Z2BZ75)
